Organism: Magnolia biondii
Source: MapMan bin assignment (PLAZA 5.0)

Genes assigned to this bin (3):
- MBI12_g43904_MAGBIO
- MBI17_g16531_MAGBIO
- MBI03_g34597_MAGBIO

MapMan bin: Coenzyme metabolism > coenzyme A biosynthesis > pantothenate biosynthesis > ketopantoate hydroxymethyltransferase
Identifier: 7.4.1.1
Parent bin: Coenzyme metabolism > coenzyme A biosynthesis > pantothenate biosynthesis
